Exopolysaccharide biosynthesis - Romboutsia sp. CE17
KEGG pathway roc00543
Organism: Romboutsia sp. CE17 (Prokaryotes > Bacteria > Clostridia > Romboutsia)
Derived from the reference map by orthology, which does not show that the pathway is active here.
Class: Metabolism > Glycan biosynthesis and metabolism

Extracellular polysaccharides or exopolysaccharides (EPS) are diverse macromolecules synthesized by microorganisms and secreted into the surrounding environment. Major parts of biofilms for bacterial communities are formed by exopolysaccharides, such as colonic acid, alginate, Psl polysaccharide, poly-N-acetyl-glucosamine and vibrio polysaccharide. Other examples of EPSs include amylovoran and stewartan in plant-pathogenic bacteria, as well as industrially used xanthan.

Genes:
* HF520_10390: MBOAT family protein [K19294]
* cysE (HF520_06165): serine O-acetyltransferase [K00640; EC 2.3.1.30]
